ABC transporters - Planococcus plakortidis
KEGG pathway ppla02010
Organism: Planococcus plakortidis (Prokaryotes > Bacteria > Bacilli > Planococcus)
The steps and any description are KEGG's general ones. This genome's genes are matched to them by orthology.
Class: Environmental Information Processing > Membrane transport

Interactions and regulation (reference wiring, genes placed by orthology):
Key: -> activation, -| inhibition, => induced expression, =| repressed expression, --- binding, -+- dissociation, ..> indirect effect, -/- lost interaction, ... state change.
Orthophosphate is linked to the complex of BBI15_03270 [pstB] + BBI15_03265 [pstA] + BBI15_03260 [pstC] + BBI15_03255 [pstS] (relation type not given)
L-Glutamine is linked to the complex of BBI15_13700 [glnQ] + BBI15_13695 [glnP] + BBI15_13690 [glnH] (relation type not given)
Alkanesulfonate is linked to the complex of BBI15_16220 [ssuB] + BBI15_16215 [ssuC] + BBI15_16210 [ssuA] (relation type not given)
Hemine is linked to the complex of BBI15_12660 [hrtA] + BBI15_12665 [hrtB] (relation type not given)
Spermidine/Putrescine is linked to the complex of BBI15_05940 [potA] + BBI15_05945 [potB] + BBI15_05950 [potC] + BBI15_05955 [potD] (relation type not given)
L-Cystine is linked to the complex of glnQ/BBI15_08540 [tcyC]/BBI15_15350 [tcyC] + BBI15_05500 [tcyB] group (BBI15_05500 [tcyB], BBI15_08535 [tcyB], BBI15_11400 [tcyB], BBI15_15355 [tcyB]) + BBI15_05495 [tcyA] group (BBI15_05495 [tcyA], BBI15_08530 [tcyA], BBI15_11405 [tcyA], BBI15_13035 [tcyA], BBI15_15360 [tcyA]) (relation type not given)
L-Cystine is linked to the complex of BBI15_07485 [tcyN] + BBI15_07470 [tcyM] + BBI15_07475 [tcyL] + BBI15_07480 [tcyK] (relation type not given)
L-Arginine/L-Lysine/L-Histidine is linked to the complex of BBI15_06705 [artP] + BBI15_06710 [artQ] + BBI15_06715 [artR] (relation type not given)
Maltose/Maltodextrin is linked to BBI15_09725 [msmX] (relation type not given)
Betaine/Choline/L-Proline is linked to the complex of BBI15_14160 [opuA] + BBI15_14165 [opuBD] + BBI15_14170 [opuC] (relation type not given)
Galactose oligosaccharide/Cyclomaltodextrin/Maltodextrin is linked to BBI15_09725 [msmX] (relation type not given)
Melibiose/Raffinose/Isomaltotriose is linked to the complex of BBI15_09725 [msmX] + BBI15_13195 [msmG] + BBI15_13200 [msmF] + BBI15_13205 [msmE] (relation type not given)
Mannitol/D-Sorbitol is linked to BBI15_09725 [msmX] (relation type not given)
D-Methionine is linked to the complex of BBI15_01455 [metN]/BBI15_08830 [metN]/BBI15_09450 [metN] + BBI15_08835 [metI]/BBI15_09445 [metI] + BBI15_01465 [metQ] group (BBI15_01465 [metQ], BBI15_08840 [metQ], BBI15_09440 [metQ], BBI15_14705 [metQ]) (relation type not given)
Sucrose/Maltose/alpha,alpha-Trehalose is linked to BBI15_09725 [msmX] (relation type not given)
Oligopeptide is linked to the complex of BBI15_06230 [oppF] + BBI15_06235 [oppD] + BBI15_06240 [oppC] + BBI15_06245 [oppB] + BBI15_06250 [oppA]/BBI15_15510 [oppA] (relation type not given)
Dipeptide is linked to the complex of BBI15_08090 [dppD] + BBI15_08100 [dppB1] + BBI15_08085 [dppE] (relation type not given)
Cellobiose is linked to BBI15_09725 [msmX] (relation type not given)
alpha-1,5-L-Arabinobiose/alpha-1,5-L-Arabinotriose/alpha-1,5-L-Arabinotetraose is linked to BBI15_09725 [msmX] (relation type not given)
Chitobiose is linked to BBI15_09725 [msmX] (relation type not given)
D-Glucose/D-Mannose is linked to BBI15_09725 [msmX] (relation type not given)
Adenosine/Inosine/Uridine is linked to the complex of BBI15_05125 [bmpA] + BBI15_05110 [nupC] + BBI15_05120 [nupA] + BBI15_05115 [nupB] (relation type not given)
Zinc cation is linked to the complex of BBI15_03205 [znuC] + BBI15_03210 [znuB] + BBI15_01865 [znuA] (relation type not given)
AI-2/D-Ribose/D-Xylose is linked to the complex of BBI15_09035 [rbsA] + rbsC + BBI15_09025 [rbsB] (relation type not given)
Biotin is linked to BBI15_00085 [bioY]/BBI15_14890 [bioY] (relation type not given)
Biotin is linked to the complex of BBI15_12465 [ecfT] + BBI15_12455 [ecfA1] + BBI15_00085 [bioY]/BBI15_14890 [bioY] + BBI15_12460 [ecfA2] (relation type not given)

Genes:
BBI15_16210: ABC transporter substrate-binding protein [K15553]
BBI15_16215: ABC transporter permease [K15554]
BBI15_16220: nitrate/sulfonate/bicarbonate ABC transporter ATP-binding protein [K15555; EC 7.6.2.14]
BBI15_05955: spermidine/putrescine ABC transporter substrate-binding protein [K11069]
BBI15_05950: spermidine/putrescine ABC transporter permease PotC [K11070]
BBI15_05945: spermidine/putrescine ABC transporter permease [K11071]
BBI15_05940: spermidine/putrescine ABC transporter ATP-binding protein [K11072; EC 7.6.2.11]
BBI15_14170: glycine/betaine ABC transporter substrate-binding protein [K05845]
BBI15_14165: glycine/betaine ABC transporter [K05846]
BBI15_14160: glycine/betaine ABC transporter ATP-binding protein [K05847; EC 7.6.2.9]
BBI15_09725: sugar ABC transporter ATP-binding protein [K10112; EC 7.5.2.-]
BBI15_13205: ABC transporter substrate-binding protein [K10117]
BBI15_13200: ABC transporter permease [K10118]
BBI15_13195: ABC transporter permease [K10119]
BBI15_05125: BMP family ABC transporter substrate-binding protein [K07335]
BBI15_05115: branched-chain amino acid ABC transporter permease [K23535]
BBI15_05110: sugar ABC transporter permease [K23536]
BBI15_05120: heme ABC transporter ATP-binding protein [K23537]
BBI15_09025: D-ribose ABC transporter substrate-binding protein [K10439]
rbsC (BBI15_09030): ribose ABC transporter permease [K10440]
BBI15_09035: D-xylose ABC transporter ATP-binding protein [K10441; EC 7.5.2.7]
BBI15_09040: D-ribose pyranase [K06726; EC 5.4.99.62]
BBI15_03255: phosphate-binding protein [K02040]
BBI15_03260: phosphate ABC transporter permease subunit PstC [K02037]
BBI15_03265: phosphate ABC transporter, permease protein PstA [K02038]
BBI15_03270: phosphate ABC transporter ATP-binding protein [K02036; EC 7.3.2.1]
BBI15_13690: glutamine ABC transporter substrate-binding protein [K10036]
BBI15_13695: nickel transporter [K10037]
BBI15_13700: peptide ABC transporter ATP-binding protein [K10038; EC 7.4.2.1]
BBI15_05495: amino acid ABC transporter substrate-binding protein [K02424]
BBI15_08530: amino acid ABC transporter substrate-binding protein [K02424]
BBI15_11405: amino acid ABC transporter substrate-binding protein [K02424]
BBI15_13035: amino acid ABC transporter substrate-binding protein [K02424]
BBI15_15360: hypothetical protein [K02424]
BBI15_05500: cysteine ABC transporter permease [K10009]
BBI15_08535: cysteine ABC transporter permease [K10009]
BBI15_11400: amino acid ABC transporter permease [K10009]
BBI15_15355: cysteine ABC transporter permease [K10009]
BBI15_08540: ectoine/hydroxyectoine ABC transporter ATP-binding protein EhuA [K10010; EC 7.4.2.1]
glnQ (BBI15_11395): glutamine ABC transporter ATP-binding protein [K10010; EC 7.4.2.1]
BBI15_15350: hypothetical protein [K10010; EC 7.4.2.1]
BBI15_07480: amino acid ABC transporter substrate-binding protein [K16957]
BBI15_07475: hypothetical protein [K16958]
BBI15_07470: hypothetical protein [K16959]
BBI15_07485: amino acid ABC transporter ATP-binding protein [K16960; EC 7.4.2.1]
BBI15_06705: ABC transporter substrate-binding protein [K23059]
BBI15_06710: arginine ABC transporter permease [K17077]
BBI15_06715: peptide ABC transporter ATP-binding protein [K23060; EC 7.4.2.1]
BBI15_01465: methionine ABC transporter substrate-binding protein [K02073]
BBI15_08840: methionine ABC transporter substrate-binding protein [K02073]
BBI15_09440: hypothetical protein [K02073]
BBI15_14705: methionine ABC transporter substrate-binding protein [K02073]
BBI15_08835: methionine ABC transporter permease [K02072]
BBI15_09445: methionine ABC transporter permease [K02072]
BBI15_01455: methionine ABC transporter ATP-binding protein [K02071]
BBI15_08830: phosphate ABC transporter ATP-binding protein [K02071]
BBI15_09450: methionine ABC transporter ATP-binding protein [K02071]
BBI15_06250: peptide ABC transporter substrate-binding protein [K15580]
BBI15_15510: peptide ABC transporter substrate-binding protein [K15580]
BBI15_06245: peptide ABC transporter permease [K15581]
BBI15_06240: peptide ABC transporter permease [K15582]
BBI15_06235: peptide ABC transporter ATP-binding protein [K15583]
BBI15_06230: peptide ABC transporter ATP-binding protein [K10823]
BBI15_08085: oligopeptide ABC transporter substrate-binding protein [K16199]
BBI15_08100: peptide ABC transporter permease [K16200]
BBI15_08090: peptide ABC transporter ATP-binding protein [K16202]
BBI15_01865: adhesin [K09815]
BBI15_03210: metal ABC transporter permease [K09816]
BBI15_03205: zinc ABC transporter ATP-binding protein [K09817; EC 7.2.2.20]
BBI15_00085: BioY family transporter [K03523]
BBI15_14890: BioY family transporter [K03523]
BBI15_12465: cobalt ABC transporter permease [K16785]
BBI15_12455: energy-coupling factor transporter ATPase [K16786; EC 7.-.-.-]
BBI15_12460: energy-coupling factor ABC transporter ATP-binding protein [K16787; EC 7.-.-.-]
BBI15_12665: ABC transporter permease [K09813]
BBI15_12660: hemin ABC transporter ATP-binding protein [K09814; EC 7.6.2.-]
BBI15_06405: cell division protein FtsX [K09811]
BBI15_06410: cell division ATP-binding protein FtsE [K09812]
BBI15_00945: multidrug ABC transporter permease/ATP-binding protein [K18889]
BBI15_00950: ABC transporter ATP-binding protein [K18890]
BBI15_13105: multidrug ABC transporter permease [K18104; EC 7.6.2.2]
BBI15_08695: ABC transporter ATP-binding protein [K18887]
BBI15_08690: multidrug ABC transporter ATP-binding protein [K18888]
BBI15_14040: thiol reductant ABC exporter subunit CydC [K16012]
BBI15_14035: thiol reductant ABC exporter subunit CydD [K16013]
BBI15_12655: elongation factor 3 [K18231]
